Methylamine degradation in Tumebacillus algifaecis

Class: One-carbon metabolism. Proteins placed by automatic annotation (unreviewed entries).

Other members. Genes: CIG75_15610 (A0A223D479), CIG75_20410 (A0A223D638)
